Pyruvate metabolism - Corynebacterium crudilactis
KEGG pathway ccjz00620
Organism: Corynebacterium crudilactis (Prokaryotes > Bacteria > Actinomycetota > Corynebacterium)
The steps and any description are KEGG's general ones. This genome's genes are matched to them by orthology.
Class: Metabolism > Carbohydrate metabolism

[Pyruvate oxidation, pyruvate => acetyl-CoA (module M00307, complete in this genome)]
1. Pyruvate + Thiamin diphosphate => 2-(alpha-Hydroxyethyl)thiamine diphosphate. Pyruvate + Thiamin diphosphate <=> 2-(alpha-Hydroxyethyl)thiamine diphosphate + CO2 (R00014, EC 1.2.4.1). Catalysed by pyruvate dehydrogenase E1 component: ccrud_09895.
2. 2-(alpha-Hydroxyethyl)thiamine diphosphate + Enzyme N6-(lipoyl)lysine <=> [Dihydrolipoyllysine-residue acetyltransferase] S-acetyldihydrolipoyllysine + Thiamin diphosphate (R03270, EC 1.2.4.1). Catalysed by pyruvate dehydrogenase E1 component: ccrud_09895.
3. [Dihydrolipoyllysine-residue acetyltransferase] S-acetyldihydrolipoyllysine <=> Acetyl-CoA + Enzyme N6-(dihydrolipoyl)lysine. Acetyl-CoA + Enzyme N6-(dihydrolipoyl)lysine <=> CoA + [Dihydrolipoyllysine-residue acetyltransferase] S-acetyldihydrolipoyllysine (R02569, EC 2.3.1.12). Catalysed by pyruvate dehydrogenase E2 component (dihydrolipoyllysine-residue acetyltransferase): ccrud_09715.
- Alternative to steps 1-3: Pyruvate => Acetyl-CoA. Pyruvate + CoA + NAD+ <=> Acetyl-CoA + CO2 + NADH + H+ (R00209, EC 1.2.1.104). Catalysed by pyruvate dehydrogenase E1 component: ccrud_09895; dihydrolipoyl dehydrogenase: ccrud_01945; pyruvate dehydrogenase E2 component (dihydrolipoyllysine-residue acetyltransferase): ccrud_09715.
4. Enzyme N6-(dihydrolipoyl)lysine <=> Enzyme N6-(lipoyl)lysine. Enzyme N6-(dihydrolipoyl)lysine + NAD+ <=> Enzyme N6-(lipoyl)lysine + NADH + H+ (R07618, EC 1.8.1.4). Catalysed by dihydrolipoyl dehydrogenase: ccrud_01945.

[Phosphate acetyltransferase-acetate kinase pathway, acetyl-CoA => acetate (module M00579, complete in this genome)]
1. Acetyl-CoA <=> Acetyl phosphate. Acetyl-CoA + Orthophosphate <=> CoA + Acetyl phosphate (R00230, EC 2.3.1.8). Catalysed by phosphate acetyltransferase: ccrud_12435.
2. Acetyl phosphate <=> Acetate. ATP + Acetate <=> ADP + Acetyl phosphate (R00315, EC 2.7.2.1). Catalysed by acetate kinase: ccrud_12430.

[CAM (Crassulacean acid metabolism), dark (module M00168, complete in this genome)]
1. Phosphoenolpyruvate + CO2 => Oxaloacetate. Orthophosphate + Oxaloacetate <=> H2O + Phosphoenolpyruvate + CO2 (R00345, EC 4.1.1.31). Catalysed by phosphoenolpyruvate carboxylase: ccrud_07655.
2. Oxaloacetate <=> (S)-Malate. (S)-Malate + NAD+ <=> Oxaloacetate + NADH + H+ (R00342, EC 1.1.1.37). Catalysed by malate dehydrogenase: ccrud_10585.

[Further reactions]
- Pyruvate <=> Phosphoenolpyruvate. ATP + Pyruvate + H2O <=> AMP + Phosphoenolpyruvate + Orthophosphate (R00199, EC 2.7.9.2). Catalysed by pyruvate, water dikinase: ccrud_02815, ccrud_02810.
- Phosphoenolpyruvate => Pyruvate. ATP + Pyruvate <=> ADP + Phosphoenolpyruvate (R00200, EC 2.7.1.40). Catalysed by pyruvate kinase: ccrud_13260, ccrud_09130.
- Acetyl phosphate => Acetate. Acetyl phosphate + H2O <=> Acetate + Orthophosphate (R00317, EC 3.6.1.7). Catalysed by acylphosphatase: ccrud_09010.
- Acetyl-CoA => Acetoacetyl-CoA. 2 Acetyl-CoA <=> CoA + Acetoacetyl-CoA (R00238, EC 2.3.1.9). Catalysed by acetyl-CoA C-acetyltransferase: ccrud_05630, ccrud_10645.
- Acetyl-CoA => (S)-Malate. (S)-Malate + CoA <=> Acetyl-CoA + H2O + Glyoxylate (R00472, EC 2.3.3.9). Catalysed by malate synthase: ccrud_10335.
- (S)-Malate <=> Pyruvate. (S)-Malate + NAD+ <=> Pyruvate + CO2 + NADH + H+ (R00214, EC 1.1.1.38). Catalysed by malate dehydrogenase (oxaloacetate-decarboxylating): ccrud_13585.
- Pyruvate => Oxaloacetate. ATP + Pyruvate + HCO3- <=> ADP + Orthophosphate + Oxaloacetate (R00344, EC 6.4.1.1). Catalysed by pyruvate carboxylase: ccrud_03425.
- Acetate <=> Acetyl-CoA. Succinyl-CoA + Acetate <=> Acetyl-CoA + Succinate (R10343, EC 2.8.3.18). Catalysed by succinyl-CoA:acetate CoA-transferase: ccrud_02690, ccrud_11575.
- Acetyl-CoA => Malonyl-CoA. ATP + Acetyl-CoA + HCO3- <=> ADP + Orthophosphate + Malonyl-CoA (R00742, EC 6.4.1.2). Catalysed by acetyl-CoA/propionyl-CoA/long-chain acyl-CoA carboxylase, biotin carboxylase, biotin carboxyl carrier protein: ccrud_03450.
- Acetyl-CoA => alpha-Isopropylmalate. alpha-Isopropylmalate + CoA <=> Acetyl-CoA + 3-Methyl-2-oxobutanoic acid + H2O (R01213, EC 2.3.3.13). Catalysed by 2-isopropylmalate synthase: ccrud_01325.
- Phosphoenolpyruvate => Pyruvate. Nucleoside triphosphate + Pyruvate <=> NDP + Phosphoenolpyruvate (R02320, EC 2.7.1.40). Catalysed by pyruvate kinase: ccrud_13260, ccrud_09130.
- Oxaloacetate <=> Phosphoenolpyruvate. GTP + Oxaloacetate <=> GDP + Phosphoenolpyruvate + CO2 (R00431, EC 4.1.1.32). Catalysed by phosphoenolpyruvate carboxykinase (GTP): ccrud_13020.
- Oxaloacetate <=> Phosphoenolpyruvate. ITP + Oxaloacetate <=> IDP + Phosphoenolpyruvate + CO2 (R00726, EC 4.1.1.32). Catalysed by phosphoenolpyruvate carboxykinase (GTP): ccrud_13020.
- (S)-Malate <=> Fumarate. (S)-Malate <=> Fumarate + H2O (R01082, EC 4.2.1.2). Catalysed by fumarate hydratase, class II: aspA (ccrud_04955).
- (S)-Malate <=> Oxaloacetate. (S)-Malate + FAD <=> Oxaloacetate + FADH2 (R01257, EC 1.1.5.4). Catalysed by malate dehydrogenase (quinone): ccrud_08700.
- (S)-Lactate => Pyruvate. (S)-Lactate + 2 Ferricytochrome c <=> Pyruvate + 2 Ferrocytochrome c + 2 H+ (R00196, EC 1.1.2.3). Catalysed by L-lactate dehydrogenase (cytochrome): ccrud_13300.
- (S)-Lactate <=> Pyruvate. (S)-Lactate + NAD+ <=> Pyruvate + NADH + H+ (R00703, EC 1.1.1.27). Catalysed by L-lactate dehydrogenase: ccrud_13265.
- (S)-Lactate <=> (R)-Lactate (R01450, EC 5.1.2.1). Catalysed by lactate racemase: ccrud_11070.
- Ethanol <=> Acetaldehyde. Ethanol + NADP+ <=> Acetaldehyde + NADPH + H+ (R00746, EC 1.1.1.2). Catalysed by alcohol dehydrogenase (NADP+): ccrud_01705.
- Acetaldehyde <=> Acetate. Acetaldehyde + NAD+ + H2O <=> Acetate + NADH + H+ (R00710, EC 1.2.1.3). Catalysed by aldehyde dehydrogenase (NAD+): ccrud_02785, ccrud_11055.
- Acetaldehyde <=> Acetate. Acetaldehyde + NADP+ + H2O <=> Acetate + NADPH + H+ (R00711, EC 1.2.1.-). Catalysed by aldehyde dehydrogenase: ccrud_12585.
- Ethanol <=> Acetaldehyde. Ethanol + NAD+ <=> Acetaldehyde + NADH + H+ (R00754, EC 1.1.1.1). Catalysed by alcohol dehydrogenase, propanol-preferring: ccrud_12620.
- (R)-S-Lactoylglutathione => (R)-Lactate. (R)-S-Lactoylglutathione + H2O <=> Glutathione + (R)-Lactate (R01736, EC 3.1.2.6). Catalysed by hydroxyacylglutathione hydrolase: ccrud_00265, ccrud_07970.

[Modules complete in this genome]
- Phosphate acetyltransferase-acetate kinase pathway, acetyl-CoA => acetate (M00579)
- CAM (Crassulacean acid metabolism), dark (M00168)
- Pyruvate oxidation, pyruvate => acetyl-CoA (M00307)
